One subsystem of Gut microbiome atlas model msp_0576, a genome-scale metabolic model of unclassified Roseburia (metagenomic species pangenome msp_0576): 7 reactions.
The model file names no subsystems; reactions are grouped by the subsystem or pathway that their identifiers have in BiGG, VMH, KEGG or MetaCyc, so a group may be only a fragment of its pathway.

1. 4-Hydroxybutanoate:NAD+ oxidoreductase, EC 1.1.1.61
   NADH + H+ + 4-Oxobutanoate -> NAD + 4-Hydroxybutanoate  (cytosol)

2. acetyl-CoA: 4-hydroxybutanoate CoA transferase, EC 2.8.3.-
   Acetyl-CoA + 4-Hydroxybutanoate <-> Acetate + 4-Hydroxybutyryl-CoA  (cytosol)

3. 4-hydroxybutyryl-CoA dehydratase, EC 4.2.1.120
   4-Hydroxybutyryl-CoA <-> H2O + 3-Butenoyl-CoA  (cytosol)

4. Vinylacetyl-CoA delta3-delta2-isomerase, EC 5.3.3.3
   3-Butenoyl-CoA <-> Crotonyl-CoA  (cytosol)

5. (S,S)-Butane-2,3-diol:NAD+ oxidoreductase, EC 1.1.1.76
   NADH + H+ + ACTN -> NAD + (S,S)-2,3-Butanediol  (cytosol)

6. rxn02527, EC 1.1.1.-
   NADH + H+ + Butanal -> NAD + n-Butanol  (cytosol)

7. rxn02528, EC 1.1.1.-
   NADPH + H+ + Butanal <-> NADP + n-Butanol  (cytosol)

Subsystem: Butanoate metabolism